Pathway: Allograft rejection - Marmota marmota marmota (Alpine marmot)
KEGG pathway mmma05330
Organism: Marmota marmota marmota (Alpine marmot) (Eukaryotes > Animals > Mammals > Rodents)
Genes are placed on KEGG's reference pathway by orthology. The organism may not use every step.
Class: Human Diseases > Immune disease

Allograft rejection is the consequence of the recipient's alloimmune response to nonself antigens expressed by donor tissues. After transplantation of organ allografts, there are two pathways of antigen presentation. In the direct pathway, recipient T cells react to intact allogeneic MHC molecules expressed on the surface of donor cells. This pathway would activate host CD4 or CD8 T cells. In contrast, donor MHC molecules (and all other proteins) shed from the graft can be taken up by host APCs and presented to recipient T cells in the context of self-MHC molecules - the indirect pathway. Such presentation activates predominantly CD4 T cells. A direct cytotoxic T-cell attack on graft cells can be made only by T cells that recognize the graft MHC molecules directly. Nontheless, T cells with indirect allospecificity can contribute to graft rejection by activating macrophages, which cause tissue injury and fibrosis, and are also likely to be important in the development of an alloantibody response to graft.

[Interactions and regulation (reference wiring, genes placed by orthology)]
* Cd80/Cd86 activates Cd28.
* Faslg activates Fas.
* Cd40lg activates Cd40.

[Genes]
* 107143878: granzyme B-like [K01353; EC 3.4.21.79]
* 107143891: mast cell protease 1A-like [K01353; EC 3.4.21.79]
* 107143898: granzyme B-like [K01353; EC 3.4.21.79]
* 107145294: granzyme B-like [K01353; EC 3.4.21.79]
* 107147367: granzyme B-like [K01353; EC 3.4.21.79]
* 107147376: granzyme B-like [K01353; EC 3.4.21.79]
* 107147383: granzyme B-like [K01353; EC 3.4.21.79]
* Tnf (107143715): tumor necrosis factor [K03156]
* Cd40 (107136751): tumor necrosis factor receptor superfamily member 5 [K03160]
* Cd40lg (107152535): CD40 ligand isoform X2 [K03161]
* Faslg (107147374): tumor necrosis factor ligand superfamily member 6 [K04389]
* Fas (107153328): tumor necrosis factor receptor superfamily member 6 [K04390]
* Ifng (107140076): interferon gamma [K04687]
* Il12a (107143551): interleukin-12 subunit alpha [K05406]
* Cd80 (107136290): T-lymphocyte activation antigen CD80 [K05412]
* Cd86 (107143249): T-lymphocyte activation antigen CD86 isoform X1 [K05413]
* Il12b (107148164): interleukin-12 subunit beta [K05425]
* Il5 (107148178): interleukin-5 [K05428]
* Il2 (107136571): interleukin-2 [K05429]
* Il4 (107148001): interleukin-4 [K05430]
* Il10 (107140606): interleukin-10 [K05443]
* Cd28 (107138627): T-cell-specific surface glycoprotein CD28 isoform X2 [K06470]
* 107134844: MHC class I antigen [K06751]
* 107143586: MHC class I antigen [K06751]
* 107143708: MHC class I antigen [K06751]
* 107143771: MHC class I antigen [K06751]
* 107160418: MHC class I antigen [K06751]
* 107160421: MHC class I antigen [K06751]
* 107160437: MHC class I antigen [K06751]
* 107160471: MHC class I antigen [K06751]
* 107160568: MHC class I antigen [K06751]
* 107160834: MHC class I antigen [K06751]
* 107160869: MHC class I antigen [K06751]
* 125617671: MHC class I antigen [K06751]
* 107143602: HLA class II histocompatibility antigen, DQ alpha 2 chain-like [K06752]
* 107143604: HLA class II histocompatibility antigen, DP beta 1 chain [K06752]
* 107143767: mamu class II histocompatibility antigen, DR alpha chain [K06752]
* 107143768: HLA class II histocompatibility antigen, DRB1 beta chain-like isoform X1 [K06752]
* 107143770: HLA class II histocompatibility antigen, DRB1 beta chain-like isoform X1 [K06752]
* 107143774: HLA class II histocompatibility antigen, DO beta chain-like isoform X1 [K06752]
* 107143780: HLA class II histocompatibility antigen, DM beta chain [K06752]
* 107143781: HLA class II histocompatibility antigen, DM alpha chain [K06752]
* 107143799: HLA class II histocompatibility antigen, DP alpha 1 chain isoform X1 [K06752]
* 107143800: HLA class II histocompatibility antigen, DO alpha chain isoform X1 [K06752]
* 107144062: HLA class II histocompatibility antigen, DQ beta 1 chain-like [K06752]
* Prf1 (107154811): perforin-1 [K07818]
